EMBL GEMs Pedosphaera parvula Ellin514: Fatty acid activation
Organism: Pedosphaera parvula Ellin514
3 reactions and 2 genes.
The model file names no subsystems; reactions are grouped by the subsystem or pathway that their identifiers have in BiGG, VMH, KEGG or MetaCyc, so a group may be only a fragment of its pathway.

reaction | equation | compartment | EC | gene rule | PMID
Fatty acid  CoA ligase  hexadecanoate | ATP + CoA + Hexadecanoate (n-C16:0) -> AMP + Palmitoyl-CoA (n-C16:0CoA) + Diphosphate | cytosol | 6.2.1.3 | WP_007414862.1 or WP_007417666.1 | -
Fatty acid  CoA ligase  hexadecenoate | ATP + CoA + Hexadecenoate (n-C16:1) -> AMP + Hexadecenoyl-CoA (n-C16:1CoA) + Diphosphate | cytosol | - | WP_007414862.1 or WP_007417666.1 | -
Fatty acid  CoA ligase  octadecenoate | ATP + CoA + Octadecenoate (n-C18:1) -> AMP + Octadecenoyl-CoA (n-C18:1CoA) + Diphosphate | cytosol | - | WP_007414862.1 or WP_007417666.1 | -

Genes: WP_007414862.1, WP_007417666.1